# Carbohydrate metabolism > starch metabolism > biosynthesis > plastidial phosphoglucose isomerase

Organism: Physcomitrium patens
Source: MapMan bin assignment (PLAZA 5.0)

Genes assigned to this bin (2):
- Pp3c16_3900
- LOC112278436 (glucose-6-phosphate isomerase 1, chloroplastic)

Identifier: 3.2.2.1
Parent bin: Carbohydrate metabolism > starch metabolism > biosynthesis
